Organism: Rhodanobacter fulvus Jip2. Proteins placed by automatic annotation (unreviewed entries).

Sub-pathway: L-seryl-tRNA(Sec) from L-serine and tRNA(Sec)
Step 1 of 1: serine--tRNA ligase (EC 6.1.1.11). Genes: serS (UU9_00540, I4W0G8)
  tRNA(Ser) + L-serine + ATP = L-seryl-tRNA(Ser) + AMP + diphosphate + H(+) [RHEA:12292]
  tRNA(Sec) + L-serine + ATP = L-seryl-tRNA(Sec) + AMP + diphosphate + H(+) [RHEA:42580]

Pathway: selenocysteinyl-tRNA(Sec) biosynthesis (aminoacyl-trna biosynthesis) in Rhodanobacter fulvus Jip2.
